# Aminoacyl-tRNA biosynthesis - Diaphorina citri (Asian citrus psyllid)
KEGG pathway dci00970
Organism: Diaphorina citri (Asian citrus psyllid) (Eukaryotes > Animals > Insects > other Insecta)
Genes are placed on KEGG's reference pathway by orthology. The organism may not use every step.
Class: Genetic Information Processing > Translation

[Reactions]
* L-Tyrosine => L-Tyrosyl-tRNA(Tyr). ATP + L-Tyrosine + tRNA(Tyr) <=> AMP + Diphosphate + L-Tyrosyl-tRNA(Tyr) (R02918, EC 6.1.1.1). Catalysed by tyrosyl-tRNA synthetase: TyrRS (103507806), 103514741, 108253179.
* L-Alanine => L-Alanyl-tRNA. ATP + L-Alanine + tRNA(Ala) <=> AMP + Diphosphate + L-Alanyl-tRNA (R03038, EC 6.1.1.7). Catalysed by alanyl-tRNA synthetase: 103517259, 103521690, 103521691, 113472482.
* L-Arginine => L-Arginyl-tRNA(Arg). ATP + L-Arginine + tRNA(Arg) <=> AMP + Diphosphate + L-Arginyl-tRNA(Arg) (R03646, EC 6.1.1.19). Catalysed by arginyl-tRNA synthetase: 103514924, 103520894, 103520897.
* L-Asparagine => L-Asparaginyl-tRNA(Asn). ATP + L-Asparagine + tRNA(Asn) <=> AMP + Diphosphate + L-Asparaginyl-tRNA(Asn) (R03648, EC 6.1.1.22). Catalysed by asparaginyl-tRNA synthetase: 103506176, 103508805.
* L-Asparaginyl-tRNA(Asn) => L-Aspartyl-tRNA(Asn). L-Asparaginyl-tRNA(Asn) + L-Glutamate + Orthophosphate + ADP <=> L-Aspartyl-tRNA(Asn) + L-Glutamine + ATP + H2O (R04212, EC 6.3.5.6). Catalysed by aspartyl-tRNA(Asn)/glutamyl-tRNA(Gln) amidotransferase subunit A: GatA (103515219); aspartyl-tRNA(Asn)/glutamyl-tRNA(Gln) amidotransferase subunit B: 103522433; aspartyl-tRNA(Asn)/glutamyl-tRNA(Gln) amidotransferase subunit C: GatC (103514269).
* L-Cysteine => L-Cysteinyl-tRNA(Cys). ATP + L-Cysteine + tRNA(Cys) <=> AMP + Diphosphate + L-Cysteinyl-tRNA(Cys) (R03650, EC 6.1.1.16). Catalysed by cysteinyl-tRNA synthetase: 103506543, 103522065, 108253410.
* L-Glutamine => Glutaminyl-tRNA. ATP + L-Glutamine + tRNA(Gln) <=> AMP + Diphosphate + Glutaminyl-tRNA (R03652, EC 6.1.1.18). Catalysed by glutaminyl-tRNA synthetase: GlnRS (103516686).
* Glutaminyl-tRNA => L-Glutamyl-tRNA(Gln). Glutaminyl-tRNA + L-Glutamate + Orthophosphate + ADP <=> L-Glutamyl-tRNA(Gln) + L-Glutamine + ATP + H2O (R03905, EC 6.3.5.7). Catalysed by aspartyl-tRNA(Asn)/glutamyl-tRNA(Gln) amidotransferase subunit A: GatA; aspartyl-tRNA(Asn)/glutamyl-tRNA(Gln) amidotransferase subunit B: 103522433; aspartyl-tRNA(Asn)/glutamyl-tRNA(Gln) amidotransferase subunit C: GatC.
* Glycine => Glycyl-tRNA(Gly). ATP + Glycine + tRNA(Gly) <=> AMP + Diphosphate + Glycyl-tRNA(Gly) (R03654, EC 6.1.1.14). Catalysed by glycyl-tRNA synthetase: GlyRS (103510580).
* L-Histidine => L-Histidyl-tRNA(His). ATP + L-Histidine + tRNA(His) <=> AMP + Diphosphate + L-Histidyl-tRNA(His) (R03655, EC 6.1.1.21). Catalysed by histidyl-tRNA synthetase: 103512890.
* L-Isoleucine => L-Isoleucyl-tRNA(Ile). ATP + L-Isoleucine + tRNA(Ile) <=> AMP + Diphosphate + L-Isoleucyl-tRNA(Ile) (R03656, EC 6.1.1.5). Catalysed by isoleucyl-tRNA synthetase: IleRS-m (103513720), 103524492.
* L-Leucine => L-Leucyl-tRNA. ATP + L-Leucine + tRNA(Leu) <=> AMP + Diphosphate + L-Leucyl-tRNA (R03657, EC 6.1.1.4). Catalysed by leucyl-tRNA synthetase: 103517877, 108253173.
* L-Lysine => L-Lysyl-tRNA. ATP + L-Lysine + tRNA(Lys) <=> AMP + Diphosphate + L-Lysyl-tRNA (R03658, EC 6.1.1.6). Catalysed by lysyl-tRNA synthetase, class II: LysRS (103520308).
* L-Methionine => L-Methionyl-tRNA. ATP + L-Methionine + tRNA(Met) <=> AMP + Diphosphate + L-Methionyl-tRNA (R03659, EC 6.1.1.10). Catalysed by methionyl-tRNA synthetase: MetRS (103510632), MetRS-m (103510786), 108253010.
* L-Methionyl-tRNA + 10-Formyltetrahydrofolate <=> Tetrahydrofolate + N-Formylmethionyl-tRNA (R03940, EC 2.1.2.9). Catalysed by methionyl-tRNA formyltransferase: 108253519.
* L-Phenylalanine => L-Phenylalanyl-tRNA(Phe). ATP + L-Phenylalanine + tRNA(Phe) <=> AMP + Diphosphate + L-Phenylalanyl-tRNA(Phe) (R03660, EC 6.1.1.20). Catalysed by phenylalanyl-tRNA synthetase alpha chain: 103510531, 103510535; phenylalanyl-tRNA synthetase beta chain: 108253722.
* L-Proline => L-Prolyl-tRNA(Pro). ATP + L-Proline + tRNA(Pro) <=> AMP + Diphosphate + L-Prolyl-tRNA(Pro) (R03661, EC 6.1.1.15). Catalysed by bifunctional glutamyl/prolyl-tRNA synthetase: GluProRS (103524260).
* L-Serine => L-Seryl-tRNA(Ser). ATP + L-Serine + tRNA(Ser) <=> AMP + Diphosphate + L-Seryl-tRNA(Ser) (R03662, EC 6.1.1.11). Catalysed by seryl-tRNA synthetase: 103516401, 103519717, 113471922.
* L-Threonine => L-Threonyl-tRNA(Thr). ATP + L-Threonine + tRNA(Thr) <=> AMP + Diphosphate + L-Threonyl-tRNA(Thr) (R03663, EC 6.1.1.3). Catalysed by threonyl-tRNA synthetase: 103509600.
* L-Tryptophan => L-Tryptophanyl-tRNA(Trp). ATP + L-Tryptophan + tRNA(Trp) <=> AMP + Diphosphate + L-Tryptophanyl-tRNA(Trp) (R03664, EC 6.1.1.2). Catalysed by tryptophanyl-tRNA synthetase: TrpRS-m (103512023), TrpRS (103520907).
* L-Valine => L-Valyl-tRNA(Val). ATP + L-Valine + tRNA(Val) <=> AMP + Diphosphate + L-Valyl-tRNA(Val) (R03665, EC 6.1.1.9). Catalysed by valyl-tRNA synthetase: 103514246.
* L-Aspartate => L-Aspartyl-tRNA(Asp). tRNA(Asp) + L-Aspartate + ATP <=> L-Aspartyl-tRNA(Asp) + Diphosphate + AMP (R05577, EC 6.1.1.12). Catalysed by aspartyl-tRNA synthetase: AspRS-m (103510955); aspartyl-tRNA synthetase: AspRS (108252361).
* L-Glutamate => L-Glutamyl-tRNA(Glu). tRNA(Glu) + L-Glutamate + ATP <=> L-Glutamyl-tRNA(Glu) + Diphosphate + AMP (R05578, EC 6.1.1.17). Catalysed by glutamyl-tRNA synthetase: GluRS-m (103513458), 108253007; bifunctional glutamyl/prolyl-tRNA synthetase: GluProRS.
* L-Serine => L-Seryl-tRNA(Sec). ATP + L-Serine + tRNA(Sec) <=> AMP + Diphosphate + L-Seryl-tRNA(Sec) (R08218, EC 6.1.1.11). Catalysed by seryl-tRNA synthetase: 103516401, 103519717, 113471922.
* O-Phosphoseryl-tRNA(Sec) => L-Selenocysteinyl-tRNA(Sec). O-Phosphoseryl-tRNA(Sec) + Selenophosphoric acid + H2O <=> L-Selenocysteinyl-tRNA(Sec) + 2 Orthophosphate (R08224, EC 2.9.1.2). Catalysed by O-phospho-L-seryl-tRNASec:L-selenocysteinyl-tRNA synthase: 103517483.

[Other genes on the map]
* A8V18_gt17 (27914392): tRNA-His [K14226]
* A8V18_gt21 (27914397): tRNA-Leu [K14228]
* A8V18_gt03 (27914399): tRNA-Met [K14230]
* A8V18_gt04 (27914373): tRNA-Trp [K14235]
